Clusters of the STRING functional association network
Organism: Acinetobacter tandoii

Primosome complex: GCA_000760555_00373; GCA_000760555_02581; GCA_000760555_02582; GCA_000760555_02583; GCA_000760555_03489
DDE transposase sub-family, and DDE transposase retroviral integrase sub-family: GCA_000760555_00034; GCA_000760555_00035; GCA_000760555_02710; GCA_000760555_03756; GCA_000760555_03757
Mixed, incl. TniQ, and Mu transposase, C-terminal: GCA_000760555_00206; GCA_000760555_00207; GCA_000760555_00855; GCA_000760555_00856; GCA_000760555_00857; GCA_000760555_00858; GCA_000760555_00859; GCA_000760555_00860; GCA_000760555_01187; GCA_000760555_01188; GCA_000760555_01189; GCA_000760555_01190; GCA_000760555_01191
Mixed, incl. TniQ, and Mu transposase, C-terminal: GCA_000760555_00855; GCA_000760555_00856; GCA_000760555_00857; GCA_000760555_00858; GCA_000760555_00859; GCA_000760555_00860
Mixed, incl. TnsA endonuclease C terminal, and TniQ: GCA_000760555_01187; GCA_000760555_01188; GCA_000760555_01189; GCA_000760555_01190; GCA_000760555_01191
Mixed, incl. Helix-turn-helix XRE-family like proteins, and HipA-like C-terminal domain: GCA_000760555_00005; GCA_000760555_00059; GCA_000760555_00060; GCA_000760555_00061; FM020_06155; GCA_000760555_00142; GCA_000760555_00143; GCA_000760555_00222; GCA_000760555_00223; GCA_000760555_00293; GCA_000760555_00294; GCA_000760555_00295; GCA_000760555_00296; GCA_000760555_00678; GCA_000760555_00679; GCA_000760555_00720; GCA_000760555_00721; GCA_000760555_00770; GCA_000760555_00771; GCA_000760555_00772; GCA_000760555_00773; GCA_000760555_00774; GCA_000760555_00775; GCA_000760555_00776; GCA_000760555_00914; FM020_04140; GCA_000760555_01186; GCA_000760555_01876; GCA_000760555_01880; GCA_000760555_01881; FM020_02890; FM020_02885; GCA_000760555_03722; GCA_000760555_03723; FM020_00405; FM020_16470; FM020_16465
Mixed, incl. Helix-turn-helix XRE-family like proteins, and HipA-like C-terminal domain: GCA_000760555_00005; GCA_000760555_00059; GCA_000760555_00060; GCA_000760555_00061; FM020_06155; GCA_000760555_00142; GCA_000760555_00143; GCA_000760555_00222; GCA_000760555_00223; GCA_000760555_00293; GCA_000760555_00294; GCA_000760555_00295; GCA_000760555_00296; GCA_000760555_00678; GCA_000760555_00720; GCA_000760555_00721; GCA_000760555_00770; GCA_000760555_00771; GCA_000760555_00772; GCA_000760555_00773; GCA_000760555_00774; GCA_000760555_00775; GCA_000760555_00776; GCA_000760555_00914; FM020_04140; GCA_000760555_01186; GCA_000760555_01876; GCA_000760555_01880; GCA_000760555_01881; GCA_000760555_03722; GCA_000760555_03723; FM020_00405
Mixed, incl. Helix-turn-helix XRE-family like proteins, and HipA-like C-terminal domain: GCA_000760555_00005; GCA_000760555_00059; GCA_000760555_00060; GCA_000760555_00061; FM020_06155; GCA_000760555_00142; GCA_000760555_00143; GCA_000760555_00222; GCA_000760555_00223; GCA_000760555_00293; GCA_000760555_00294; GCA_000760555_00295; GCA_000760555_00296; GCA_000760555_00678; GCA_000760555_00770; GCA_000760555_00771; GCA_000760555_00772; GCA_000760555_00773; GCA_000760555_00774; GCA_000760555_00775; GCA_000760555_00776; FM020_04140; GCA_000760555_01186; GCA_000760555_03722; GCA_000760555_03723; FM020_00405
Mixed, incl. HipA-like C-terminal domain, and Helix-turn-helix XRE-family like proteins: GCA_000760555_00005; GCA_000760555_00059; GCA_000760555_00060; GCA_000760555_00061; GCA_000760555_00222; GCA_000760555_00223; GCA_000760555_00293; GCA_000760555_00294; GCA_000760555_00295; GCA_000760555_00296; GCA_000760555_00678; GCA_000760555_00770; GCA_000760555_00771; GCA_000760555_00772; GCA_000760555_00773; GCA_000760555_00774; GCA_000760555_00775; GCA_000760555_00776; FM020_04140; GCA_000760555_01186
Mixed, incl. HipA-like C-terminal domain, and Helix-turn-helix XRE-family like proteins: GCA_000760555_00005; GCA_000760555_00059; GCA_000760555_00060; GCA_000760555_00061; GCA_000760555_00222; GCA_000760555_00223; GCA_000760555_00293; GCA_000760555_00294; GCA_000760555_00295; GCA_000760555_00296; GCA_000760555_00678; GCA_000760555_00775; GCA_000760555_00776
Mixed, incl. HipA-like C-terminal domain, and Helix-turn-helix XRE-family like proteins: GCA_000760555_00222; GCA_000760555_00223; GCA_000760555_00293; GCA_000760555_00294; GCA_000760555_00295; GCA_000760555_00296
Mixed, incl. Protein-exporting ATPase activity, and Cro/C1-type helix-turn-helix domain: GCA_000760555_00770; GCA_000760555_00771; GCA_000760555_00772; GCA_000760555_00773; GCA_000760555_00774; FM020_04140; GCA_000760555_01186
Mixed, incl. YqgF/RNase H-like domain, and IrrE N-terminal-like domain: FM020_06155; GCA_000760555_00142; GCA_000760555_00143; GCA_000760555_03722; GCA_000760555_03723; FM020_00405
Mixed, incl. Fic/DOC family, and Peroxidase activity: GCA_000760555_00720; GCA_000760555_00721; GCA_000760555_00914; GCA_000760555_01876; GCA_000760555_01880; GCA_000760555_01881
Mixed, incl. HTH-like domain, and DDE transposase retroviral integrase sub-family: GCA_000760555_00007; GCA_000760555_00008; GCA_000760555_00010; GCA_000760555_00011; GCA_000760555_00015; GCA_000760555_00016; GCA_000760555_00017; GCA_000760555_00288; FM020_03650; GCA_000760555_00290; GCA_000760555_00291; GCA_000760555_00292; GCA_000760555_00321; GCA_000760555_00322; GCA_000760555_00323; GCA_000760555_00324; GCA_000760555_00724; GCA_000760555_00725; GCA_000760555_00726; GCA_000760555_00727; GCA_000760555_00821; GCA_000760555_00822; GCA_000760555_00850; GCA_000760555_00851; GCA_000760555_00852; GCA_000760555_00853; GCA_000760555_00854; GCA_000760555_00917; GCA_000760555_00918; GCA_000760555_00919
Mixed, incl. HTH-like domain, and FMN metabolic process: GCA_000760555_00007; GCA_000760555_00008; GCA_000760555_00010; GCA_000760555_00011; GCA_000760555_00288; FM020_03650; GCA_000760555_00290; GCA_000760555_00291; GCA_000760555_00292; GCA_000760555_00321; GCA_000760555_00322; GCA_000760555_00323; GCA_000760555_00324; GCA_000760555_00850; GCA_000760555_00851; GCA_000760555_00852; GCA_000760555_00853; GCA_000760555_00854
Mixed, incl. HTH-like domain, and FMN metabolic process: GCA_000760555_00007; GCA_000760555_00008; GCA_000760555_00010; GCA_000760555_00011; GCA_000760555_00288; FM020_03650; GCA_000760555_00290; GCA_000760555_00291; GCA_000760555_00292; GCA_000760555_00321; GCA_000760555_00322; GCA_000760555_00323; GCA_000760555_00324
Deoxyribonucleotide biosynthetic process: FM020_12355; FM020_12345; dut; adk; tmk
Mixed, incl. DDE transposase retroviral integrase sub-family, and FMN metabolic process: GCA_000760555_00010; GCA_000760555_00011; GCA_000760555_00321; GCA_000760555_00322; GCA_000760555_00323; GCA_000760555_00324
Mixed, incl. DDE transposase sub-family, and Regulation of cell division: GCA_000760555_00288; FM020_03650; GCA_000760555_00290; GCA_000760555_00291; GCA_000760555_00292
Mixed, incl. RNA repair, and SIR2-like domain: GCA_000760555_00850; GCA_000760555_00851; GCA_000760555_00852; GCA_000760555_00853; GCA_000760555_00854
Mixed, incl. SOS response, and DDE transposase retroviral integrase sub-family: GCA_000760555_00015; GCA_000760555_00016; GCA_000760555_00017; GCA_000760555_00724; GCA_000760555_00725; GCA_000760555_00726; GCA_000760555_00727; GCA_000760555_00821; GCA_000760555_00822; GCA_000760555_00917; GCA_000760555_00918; GCA_000760555_00919
Mixed, incl. DDE transposase retroviral integrase sub-family, and DDE transposase retroviral integrase sub-family: GCA_000760555_00015; GCA_000760555_00016; GCA_000760555_00017; GCA_000760555_00724; GCA_000760555_00725; GCA_000760555_00726; GCA_000760555_00727
Protein of unknown function (DUF559), and SOS response: GCA_000760555_00821; GCA_000760555_00822; GCA_000760555_00917; GCA_000760555_00918; GCA_000760555_00919
Mostly uncharacterized, incl. Pfam phage integrase family, and Helix-turn-helix: GCA_000760555_00006; GCA_000760555_00058; GCA_000760555_00216; GCA_000760555_00217; GCA_000760555_00218; GCA_000760555_00219; GCA_000760555_00220; GCA_000760555_00221; GCA_000760555_00755; GCA_000760555_00756; GCA_000760555_00757; GCA_000760555_00758; GCA_000760555_00759; GCA_000760555_00760; GCA_000760555_02801; GCA_000760555_02802; GCA_000760555_02803; GCA_000760555_02804; GCA_000760555_02805; GCA_000760555_02806; GCA_000760555_02807; GCA_000760555_02808; GCA_000760555_02810; GCA_000760555_02811; GCA_000760555_02812; GCA_000760555_02813
Mostly uncharacterized, incl. Helix-turn-helix, and Protein of unknown function (DUF1376): GCA_000760555_00006; GCA_000760555_00058; GCA_000760555_00216; GCA_000760555_00217; GCA_000760555_00218; GCA_000760555_00219; GCA_000760555_00220; GCA_000760555_00221; GCA_000760555_00755; GCA_000760555_00756; GCA_000760555_00757; GCA_000760555_00758; GCA_000760555_00759; GCA_000760555_00760
Mixed, incl. Protein of unknown function (DUF1376), and Primosome complex: GCA_000760555_00756; GCA_000760555_00757; GCA_000760555_00758; GCA_000760555_00759; GCA_000760555_00760
Mixed, incl. Regulation of cell division, and Pfam phage integrase family: GCA_000760555_00216; GCA_000760555_00217; GCA_000760555_00218; GCA_000760555_00219; GCA_000760555_00220; GCA_000760555_00221
Mostly uncharacterized, incl. Pfam phage integrase family, and Exonuclease activity: GCA_000760555_02801; GCA_000760555_02802; GCA_000760555_02803; GCA_000760555_02804; GCA_000760555_02805; GCA_000760555_02806; GCA_000760555_02807; GCA_000760555_02808; GCA_000760555_02810; GCA_000760555_02811; GCA_000760555_02812; GCA_000760555_02813
Mostly uncharacterized, incl. Exonuclease activity: GCA_000760555_02802; GCA_000760555_02803; GCA_000760555_02804; GCA_000760555_02805; GCA_000760555_02806; GCA_000760555_02807
Uncharacterized: GCA_000760555_02808; GCA_000760555_02810; GCA_000760555_02811; GCA_000760555_02812; GCA_000760555_02813
Mixed, incl. Primosome complex: GCA_000760555_01824; GCA_000760555_01825; GCA_000760555_01826; GCA_000760555_01827; GCA_000760555_01828
Mixed, incl. Cellular modified amino acid biosynthetic process, and Riboflavin metabolic process: panD; ribB; ribB-2; ribE; fmt; rsmB; FM020_14935; ribD; folB; FM020_07075; coaX; FM020_12555; coaD; FM020_02085; FM020_02080; rapZ; panC; panB; folK; pcnB; GCA_000760555_02230; mazG; rlmD; FM020_02030; coaBC; GCA_000760555_02721; folC; thyA; FM020_13610; FM020_13620; ptsP; folE; folP; ribA
Mostly uncharacterized, incl. Ogr/Delta-like zinc finger: GCA_000760555_02818; GCA_000760555_02819; GCA_000760555_02820; GCA_000760555_02821; GCA_000760555_02822; GCA_000760555_02823; GCA_000760555_02824
Tetrahydrofolate biosynthetic process, and Riboflavin metabolic process: ribB; ribB-2; ribE; fmt; rsmB; FM020_14935; ribD; folB; FM020_07075; folK; GCA_000760555_02721; folC; thyA; FM020_13610; FM020_13620; folE; folP; ribA
Riboflavin metabolic process, and Tetrahydrofolate biosynthetic process: ribB; ribB-2; ribE; FM020_14935; ribD; folB; FM020_07075; folK; GCA_000760555_02721; folE; folP; ribA
Riboflavin biosynthesis: ribB; ribB-2; ribE; FM020_14935; ribD; ribA
Uncharacterized: GCA_000760555_00259; GCA_000760555_00260; GCA_000760555_00261; GCA_000760555_00262; GCA_000760555_00263; GCA_000760555_00264
Mostly uncharacterized, incl. Pfam phage integrase family: GCA_000760555_02586; GCA_000760555_02587; GCA_000760555_02588; GCA_000760555_02589; GCA_000760555_02590; GCA_000760555_02591
Tetrahydrofolate biosynthetic process: folB; FM020_07075; folK; folE; folP
